UDP-α-D-galacturonate biosynthesis II (from D-galacturonate)

Organism: Ricinus communis
Source: CastorbeanCyc enzyme list, placed on PMN pathways by enzyme name (computationally predicted pathway/genome database)

Identifier: PWY-4
Synonyms: UDP-D-galacturonate biosynthesis (salvage pathway)
Pathway class: UDP-sugar Biosynthesis
Linked pathways: UDP-α-D-galacturonate -> homogalacturonan biosynthesis
Evidence in the reference record: experimental
References: PMID 14479162, 13752745, 14479161

Summary (from the reference record of this pathway):
General Information: Galacturonate (GalA) is a major sugar residue of plant pectic polysaccharides and a minor component of some plant arabinogalactan proteins (Darvill et al., 1980; Yates et al., 1996). GalA is also found in various cell-surface polysaccharides of different Gram negative bacteria (for review see [PMID 15563616]). The existence of GalA is not restricted to Gram-negative bacteria being present in the capsular polysaccharide of the Gram-positive human pathogen type-I Streptococcus pneumoniae, as well as in certain polysaccharides of the Cyanobacterium spp.. The synthesis of GalA-containing polymers requires UDP-α-D-galacturonate (UDP-GalA). The formation of UDP-D-GalA occurs via two routes: a) a salvage pathway leading to the formation of UDP-D-GalA from free galacturonate (this pathway), and b) a de novo synthesis route involving the epimerisation of UDP-D-glucuronate by a UDP-D-glucuronate 4-epimerase (UDP-α-D-galacturonate biosynthesis I (from UDP-D-glucuronate)). In plants, the primary role of the sugar salvage pathways is presumed to be in the recycling of sugars derived from the turnover of macromolecules such as polysaccharides, galactolipids and proteoglycans, which have sugar components. Key Notes on the Enzymes: The galacturonokinase and UDP-D-galacturonate pyrophosphorylase activities characterizing this pathway have been found in plants from extracts of Phaseolus aureus; unfortunately, further enzymatic characterization is not available at this time.

Reactions in order:
1. aldehydo-D-galacturonate <=> D-galactopyranuronate (RXN-14753; spontaneous)
2. D-galactopyranuronate + ATP => H+ + α-D-galacturonate 1-phosphate + ADP (EC 2.7.1.44; GALACTURONOKINASE-RXN)
   enzyme: D-galacturonokinase, encoded by 30162.T000015
3. H+ + α-D-galacturonate 1-phosphate + UTP => UDP-α-D-galacturonate + diphosphate (RXN-3)
   no enzyme is linked to this step in the database

Genes (1): 30162.T000015
